Organism: Sulfodiicoccus acidiphilus. Proteins placed by automatic annotation (unreviewed entries).

Sub-pathway: AMP from IMP
Step 1 of 2: adenylosuccinate synthase (EC 6.3.4.4). Genes: purA (HS1genome_0016, A0A348B0C5)
  IMP + L-aspartate + GTP = N(6)-(1,2-dicarboxyethyl)-AMP + GDP + phosphate + 2 H(+) [RHEA:15753]
Step 2 of 2: adenylosuccinate lyase (EC 4.3.2.2). Genes: HS1genome_0013 (A0A348B0C2)
  N(6)-(1,2-dicarboxyethyl)-AMP = fumarate + AMP [RHEA:16853]
  (2S)-2-[5-amino-1-(5-phospho-beta-D-ribosyl)imidazole-4-carboxamido]succinate = 5-amino-1-(5-phospho-beta-D-ribosyl)imidazole-4-carboxamide + fumarate [RHEA:23920]

Pathway: AMP biosynthesis via de novo pathway (purine metabolism) in Sulfodiicoccus acidiphilus.
